Pathway: Two-component system - Paenibacillus riograndensis
KEGG pathway pri02020
Organism: Paenibacillus riograndensis (Prokaryotes > Bacteria > Bacilli > Paenibacillus)
The steps and any description are KEGG's general ones. This genome's genes are matched to them by orthology.
Class: Environmental Information Processing > Signal transduction

Two-component signal transduction systems enable bacteria to sense, respond, and adapt to changes in their environment or in their intracellular state. Each two-component system consists of a sensor protein-histidine kinase (HK) and a response regulator (RR). In the prototypical two-component pathway, the sensor HK phosphorylates its own conserved His residue in response to a signal(s) in the environment. Subsequently, the phosphoryl group of HK is transferred onto a specific Asp residue on the RR. The activated RR can then effect changes in cellular physiology, often by regulating gene expression. Two-component pathways thus often enable cells to sense and respond to stimuli by inducing changes in transcription.

Interactions and regulation (reference wiring, genes placed by orthology):
Orthophosphate is linked to PRIO_2358 [phoR] group (PRIO_2358 [phoR], PRIO_6357 [phoR], PRIO_5782 [phoR], PRIO_0923 [phoR]) (relation type not given).
PRIO_2358 [phoR] group activates phoP/PRIO_6475 [phoB1]/PRIO_0423 [phoB1] by phosphorylation.
phoP/PRIO_6475 [phoB1]/PRIO_0423 [phoB1] induces expression of PRIO_1298 [ALP].
Nitrate/Nitrite is linked to PRIO_2773 [narQ] (relation type not given).
ompR/PRIO_6683 [regX3] induces expression of PRIO_1298 [ALP] and pstS/PRIO_5484 [pstS].
degS activates degU by phosphorylation.
Potassium cation activates PRIO_5336 [kdpD]/PRIO_5343 [kdpD].
PRIO_5336 [kdpD]/PRIO_5343 [kdpD] activates kdpE/PRIO_2754 [kdpE] by phosphorylation.
kdpE/PRIO_2754 [kdpE] induces expression of kdpA, kdpB and kdpC.
Bacitracin/Ramoplanin A2/Vancomycin is linked to liaS/PRIO_1177 [liaS]/PRIO_2119 [liaS] (relation type not given).
liaS/PRIO_1177 [liaS]/PRIO_2119 [liaS] activates liaR/PRIO_2120 [liaR] by phosphorylation.
liaR/PRIO_2120 [liaR] induces expression of PRIO_1132 [liaG], liaS/PRIO_1177 [liaS]/PRIO_2119 [liaS] and liaR/PRIO_2120 [liaR].
yvfT/desK activates yvfU/desR by phosphorylation.
yvfU/desR induces expression of des.
Oxygen is linked to PRIO_4520 [resE] (relation type not given).
PRIO_4520 [resE] activates resD/PRIO_3086 [resD] by phosphorylation.
resD/PRIO_3086 [resD] induces expression of ctaA.
PRIO_6785 [vicK] activates yycF3 group (yycF3, yycF1, yvrH3, PRIO_2148 [vicR]) by phosphorylation.
yycF3 group induces expression of sacB.
Oxygen is linked to nreB (relation type not given).
nreB activates nreC by phosphorylation.
nreC induces expression of PRIO_3628 [nreA], nreB, nreC, narG, narH, PRIO_3630 [narJ] and narI.
PRIO_1453 [ydfH] activates ydfI by phosphorylation.
ydfI induces expression of ydfJ.
PRIO_4165 [mtrA] induces expression of dnaA.
Bacitracin is linked to bceS (relation type not given).
bceS activates bceR1 by phosphorylation.
bceR1 induces expression of bceA1/bceA3 and bceB/PRIO_6602 [bceB].
PRIO_6601 [braS] activates bceR3 by phosphorylation.
bceR3 induces expression of bceA1/bceA3 and bceB/PRIO_6602 [bceB].
yxdK group (yxdK, PRIO_1314 [yxdK], PRIO_5754 [yxdK], PRIO_5332 [yxdK]) activates yxdJ3/yxdJ1/yxdJ5 by phosphorylation.
yxdJ3/yxdJ1/yxdJ5 induces expression of yxdL1/yxdL3/yvcR1 and PRIO_1307 [yxdM]/PRIO_5330 [yxdM]/PRIO_4751 [yxdM].
The complex of PRIO_3182 [cheA]/PRIO_4053 [cheA]/PRIO_4304 [cheA] + mcp4-1 group (mcp4-1, mcp4-2, PRIO_1129 [mcp], PRIO_2000 [mcp], PRIO_2016 [mcp], PRIO_2924 [mcp], PRIO_6390 [mcp], PRIO_6409 [mcp], PRIO_2164 [mcp], PRIO_1376 [mcp], PRIO_0540 [mcp], PRIO_1533 [mcp], PRIO_2437 [mcp], PRIO_2458 [mcp], PRIO_4306 [mcp], PRIO_0796 [mcp], PRIO_4332 [mcp], PRIO_5978 [mcp], PRIO_1870 [mcp], PRIO_4514 [mcp], PRIO_3742 [mcp]) + PRIO_4052 [cheW]/PRIO_4305 [cheW] activates cheY and cheB by phosphorylation.
cheB inhibits mcp4-1 group by demethylation.
cheR/PRIO_5910 [cheR] activates mcp4-1 group by methylation.
vanSB/vanS/PRIO_4178 [vanSC] activates vanRB/vanR9/vanR7 by phosphorylation.
vanRB/vanR9/vanR7 induces expression of PRIO_3225 [vanX] and vanY/PRIO_6384 [vanY].
PRIO_3667 [arlS] activates arlR by phosphorylation.
PRIO_0850 [nisK]/PRIO_2430 [nisK] activates PRIO_0851 [nisR]/PRIO_2429 [nisR]/PRIO_3965 [nisR] by phosphorylation.
PRIO_0851 [nisR]/PRIO_2429 [nisR]/PRIO_3965 [nisR] induces expression of PRIO_0850 [nisK]/PRIO_2430 [nisK], PRIO_0851 [nisR]/PRIO_2429 [nisR]/PRIO_3965 [nisR], srtF3/srtF1, PRIO_2427 [nisE]/PRIO_0853 [nisE] and PRIO_0852 [nisG]/PRIO_2428 [nisG].
PRIO_6639 [kinB]/PRIO_1167 [kinB]/PRIO_1168 [kinB] activates PRIO_0119 [spo0F] by phosphorylation.
PRIO_0119 [spo0F] activates PRIO_5368 [spo0B] by phosphorylation.
PRIO_5368 [spo0B] activates spo0A by phosphorylation.
PRIO_0713 [kinE]/PRIO_0092 [kinE] activates PRIO_0119 [spo0F] and spo0A by phosphorylation.
malR induces expression of PRIO_2672 [ME2]/PRIO_6644 [ME2]/PRIO_2757 [ME2].
L-Glutamine is linked to PRIO_0810 [glnK] (relation type not given).
PRIO_0810 [glnK] activates PRIO_0811 [glnL] by phosphorylation.
PRIO_5072 [yesM] group (PRIO_5072 [yesM], PRIO_1699 [yesM], PRIO_1705 [yesM], PRIO_2590 [yesM], PRIO_2599 [yesM], PRIO_4325 [yesM], PRIO_4358 [yesM], PRIO_5996 [yesM], PRIO_0861 [yesM], PRIO_0904 [yesM], PRIO_1776 [yesM], PRIO_2288 [yesM], PRIO_2299 [yesM], PRIO_4907 [yesM], PRIO_6593 [yesM], PRIO_1002 [yesM], PRIO_5323 [yesM], PRIO_0361 [yesM], PRIO_0396 [yesM], PRIO_3954 [yesM], PRIO_4823 [yesM], PRIO_6504 [yesM], PRIO_0731 [yesM], PRIO_2631 [yesM], PRIO_3539 [yesM], PRIO_4402 [yesM], PRIO_5263 [yesM], PRIO_0270 [yesM], PRIO_2961 [yesM], PRIO_2971 [yesM], PRIO_1442 [yesM], PRIO_4976 [yesM], PRIO_4991 [yesM], PRIO_5000 [yesM], PRIO_6361 [yesM], PRIO_5931 [yesM], PRIO_1042 [yesM], PRIO_1075 [yesM], PRIO_1978 [yesM], PRIO_1339 [yesM], PRIO_4859 [yesM], PRIO_4868 [yesM], PRIO_3022 [yesM], PRIO_0579 [yesM], PRIO_0602 [yesM], PRIO_4169 [yesM], PRIO_5028 [yesM], PRIO_5039 [yesM], PRIO_5843 [yesM], PRIO_6723 [yesM], PRIO_1110 [yesM], PRIO_2025 [yesM], PRIO_2001 [yesM], PRIO_4714 [yesM], PRIO_4725 [yesM], PRIO_0300 [yesM], PRIO_4812 [yesM], PRIO_2280 [yesM], PRIO_3322 [yesM], PRIO_5055 [yesM], PRIO_1679 [yesM], PRIO_1908 [yesM], PRIO_1916 [yesM], PRIO_5432 [yesM]) activates yesN11 group (yesN11, PRIO_2459 [yesN], PRIO_5071 [yesN], PRIO_1700 [yesN], PRIO_1706 [yesN], PRIO_2591 [yesN], PRIO_2598 [yesN], PRIO_4326 [yesN], PRIO_4357 [yesN], PRIO_5995 [yesN], PRIO_0903 [yesN], PRIO_1777 [yesN], PRIO_2281 [yesN], PRIO_2289 [yesN], PRIO_4908 [yesN], PRIO_6592 [yesN], PRIO_1003 [yesN], PRIO_1909 [yesN], PRIO_1917 [yesN], PRIO_5431 [yesN], PRIO_0360 [yesN], PRIO_0397 [yesN], PRIO_3955 [yesN], PRIO_4813 [yesN], PRIO_4824 [yesN], PRIO_0730 [yesN], PRIO_2632 [yesN], PRIO_3538 [yesN], PRIO_4403 [yesN], PRIO_5264 [yesN], PRIO_2962 [yesN], PRIO_2972 [yesN], PRIO_4710 [yesN], PRIO_1443 [yesN], PRIO_4977 [yesN], PRIO_4990 [yesN], PRIO_5001 [yesN], PRIO_6362 [yesN], PRIO_5930 [yesN], PRIO_1041 [yesN], PRIO_1074 [yesN], PRIO_1979 [yesN], PRIO_1340 [yesN], PRIO_3675 [yesN], PRIO_4860 [yesN], PRIO_4867 [yesN], PRIO_3024 [yesN], PRIO_0580 [yesN], PRIO_0601 [yesN], PRIO_3321 [yesN], PRIO_4168 [yesN], PRIO_5038 [yesN], PRIO_5040 [yesN], PRIO_5844 [yesN], PRIO_6722 [yesN], PRIO_1109 [yesN], PRIO_2026 [yesN], PRIO_2008 [yesN], PRIO_0271 [yesN], PRIO_4713 [yesN], PRIO_4724 [yesN], PRIO_0301 [yesN], PRIO_6503 [yesN], PRIO_2294 [yesN], PRIO_5054 [yesN], PRIO_3348 [yesN], PRIO_1678 [yesN], PRIO_1718 [yesN], PRIO_0862 [yesN]) by phosphorylation.
PRIO_6283 [flgM] inhibits PRIO_4048 [fliA].

Genes:
PRIO_2358: signal transduction histidine kinase [K07636; EC 2.7.13.3]
PRIO_6357: ATPase/histidine kinase/DNA gyrase B/HSP90 domain protein [K07636; EC 2.7.13.3]
PRIO_5782: signal transduction histidine kinase [K07636; EC 2.7.13.3]
PRIO_0923: putative membrane protein [K07636; EC 2.7.13.3]
phoP (PRIO_2359): Alkaline phosphatase synthesis transcriptional regulatory protein PhoP [K07658]
PRIO_6475: two component transcriptional regulator [K07658]
PRIO_0423: alkaline phosphatase synthesis transcriptional regulatory protein phoP [K07658]
PRIO_1298: Alkaline phosphatase [K01077; EC 3.1.3.1]
ompR (PRIO_5690): transcriptional regulatory protein OmpR [K07776]
PRIO_6683: two-component response regulator [K07776]
PRIO_5484: phosphate binding protein [K02040]
pstS (PRIO_3705): Phosphate-binding protein PstS [K02040]
PRIO_6780: peptidase s1 and s6 chymotrypsin/hap [K04771; EC 3.4.21.107]
PRIO_6208: peptidase s1 and s6 chymotrypsin/hap [K04771; EC 3.4.21.107]
PRIO_2121: trypsin [K04771; EC 3.4.21.107]
PRIO_2452: trypsin-like serine protease with C-terminal PDZ domain [K04771; EC 3.4.21.107]
PRIO_3824: hypothetical protein [K07665]
PRIO_6277: flagellin [K02406]
PRIO_4048: RNA polymerase, sigma 28 subunit, FliA/WhiG subfamily [K02405]
motA (PRIO_0095): Motility protein A [K02556]
PRIO_6214: MotA/TolQ/ExbB proton channel [K02556]
PRIO_5336: Osmosensitive K channel His kinase sensor [K07646; EC 2.7.13.3]
PRIO_5343: sensor protein [K07646; EC 2.7.13.3]
kdpE (PRIO_5342): KDP operon transcriptional regulatory protein KdpE [K07667]
PRIO_2754: hypothetical protein [K07667]
kdpA (PRIO_5339): Potassium-transporting ATPase A chain [K01546]
kdpB (PRIO_5338): Potassium-transporting ATPase B chain [K01547; EC 7.2.2.6]
kdpC (PRIO_5337): Potassium-transporting ATPase C chain [K01548]
PRIO_0377: ttt family tricarboxylate transporter receptor protein [K07795]
PRIO_4520: multi-sensor signal transduction histidine kinase [K07651; EC 2.7.13.3]
PRIO_3086: transcriptional regulatory protein resD [K07775]
resD (PRIO_4521): Transcriptional regulatory protein ResD [K07775]
ctaA (PRIO_5656): heme A synthase [K02259; EC 1.17.99.9]
PRIO_6785: PAS domain S-box protein [K07652; EC 2.7.13.3]
yycF3 (PRIO_6786): Transcriptional regulatory protein YycF [K07668]
PRIO_2148: response regulator receiver domain protein [K07668]
yycF1 (PRIO_2376): Transcriptional regulatory protein YycF [K07668]
yvrH3 (PRIO_2519): Transcriptional regulatory protein YvrH [K07668]
sacB (PRIO_6667): Levansucrase [K00692; EC 2.4.1.10]
PRIO_2122: winged helix family two component transcriptional regulator [K07669]
PRIO_4165: two-component response regulator [K07670]
dnaA (PRIO_0001): Chromosomal replication initiator protein DnaA [K02313]
bceS (PRIO_4235): Sensor protein BceS [K11629; EC 2.7.13.3]
bceR1 (PRIO_4236): Sensory transduction protein BceR [K11630]
bceA1 (PRIO_4234): Bacitracin export ATP-binding protein BceA [K11631]
bceA3 (PRIO_6603): Bacitracin export ATP-binding protein BceA [K11631]
bceB (PRIO_4233): Bacitracin export permease protein BceB [K11632]
PRIO_6602: protein of unknown function DUF214 [K11632]
PRIO_6601: histidine kinase [K19081; EC 2.7.13.3]
bceR3 (PRIO_6600): Sensory transduction protein BceR [K19082]
PRIO_2195: lysylcardiolipin synthase / lysyltransferase [K14205; EC 2.3.2.3]
PRIO_6450: lysylcardiolipin synthase / lysyltransferase [K14205; EC 2.3.2.3]
yxdK (PRIO_4756): Sensor histidine kinase YxdK [K11633; EC 2.7.13.3]
PRIO_1314: integral membrane sensor signal transduction histidine kinase [K11633; EC 2.7.13.3]
PRIO_5754: sensory transduction histidine kinase [K11633; EC 2.7.13.3]
PRIO_5332: sensor protein [K11633; EC 2.7.13.3]
yxdJ3 (PRIO_4757): Transcriptional regulatory protein YxdJ [K11634]
yxdJ1 (PRIO_1315): Transcriptional regulatory protein YxdJ [K11634]
yxdJ5 (PRIO_5333): Transcriptional regulatory protein YxdJ [K11634]
yxdL1 (PRIO_1308): ABC transporter ATP-binding protein YxdL [K11635]
yxdL3 (PRIO_5331): ABC transporter ATP-binding protein YxdL [K11635]
yvcR1 (PRIO_4752): putative ABC transporter ATP-binding protein YvcR [K11635]
PRIO_1307: efflux ABC transporter, permease protein [K11636]
PRIO_5330: hypothetical protein [K11636]
PRIO_4751: hypothetical protein [K11636]
vanSB (PRIO_4966): Sensor protein VanSB [K18345; EC 2.7.13.3]
vanS (PRIO_5442): Sensor protein VanS [K18350; EC 2.7.13.3]
PRIO_4178: integral membrane sensor signal transduction histidine kinase [K18350; EC 2.7.13.3]
vanRB (PRIO_4967): Regulatory protein VanRB [K18344]
vanR9 (PRIO_5443): Regulatory protein VanR [K18349]
vanR7 (PRIO_4177): Regulatory protein VanR [K18349]
PRIO_3225: D-Ala-D-Ala dipeptidase [K08641; EC 3.4.13.22]
PRIO_6384: peptidase M15B and M15C DD-carboxypeptidase VanY/endolysin [K07260; EC 3.4.17.14]
vanY (PRIO_3416): D-alanyl-D-alanine carboxypeptidase [K07260; EC 3.4.17.14]
PRIO_3667: signal transduction histidine kinase [K18940; EC 2.7.13.3]
arlR (PRIO_3668): Response regulator ArlR [K18941]
PRIO_0850: sensor histidine kinase [K20487; EC 2.7.13.3]
PRIO_2430: histidine kinase,HAMP domain-containing protein,histidine kinase [K20487; EC 2.7.13.3]
PRIO_0851: response regulator [K20488]
PRIO_2429: response regulator with CheY-like receiver domain and winged-helix DNA-binding domain [K20488]
PRIO_3965: regulatory protein vanR [K20488]
srtF3 (PRIO_2426): Lantibiotic transport ATP-binding protein SrtF [K20490]
srtF1 (PRIO_0854): Lantibiotic transport ATP-binding protein SrtF [K20490]
PRIO_2427: lantibiotic protection ABC transporter permease subunit, MutE/EpiE family [K20491]
PRIO_0853: permease [K20491]
PRIO_0852: permease [K20492]
PRIO_2428: lantibiotic ABC transporter permease [K20492]
PRIO_6639: putative membrane protein [K07697; EC 2.7.13.3]
PRIO_1167: integral membrane sensor signal transduction histidine kinase [K07697; EC 2.7.13.3]
PRIO_1168: integral membrane sensor signal transduction histidine kinase [K07697; EC 2.7.13.3]
PRIO_0713: PAS sensor protein [K13533; EC 2.7.13.3]
PRIO_0092: multi-sensor signal transduction histidine kinase [K13533; EC 2.7.13.3]
PRIO_0119: response regulator [K02490]
PRIO_5368: hypothetical protein [K06375; EC 2.7.-.-]
spo0A (PRIO_4664): Stage 0 sporulation protein A [K07699]
PRIO_4890: anaerobic C4-dicarboxylate transporter [K07792]
malR (PRIO_2065): Transcriptional regulatory protein MalR [K11615]
PRIO_2672: NAD-dependent malic enzyme [K00027; EC 1.1.1.38]
PRIO_6644: NAD-dependent malic enzyme [K00027; EC 1.1.1.38]
PRIO_2757: NAD-dependent malic enzyme [K00027; EC 1.1.1.38]
PRIO_4657: putative membrane protein [K07813]
PRIO_2829: putative membrane protein [K07813]
PRIO_4206: hypothetical protein [K07800]
PRIO_2773: integral membrane sensor signal transduction histidine kinase [K07674; EC 2.7.13.3]
narG (PRIO_3632): Nitrate reductase alpha chain [K00370; EC 1.7.5.1, 1.7.99.-]
narH (PRIO_3631): Nitrate reductase beta chain [K00371; EC 1.7.5.1, 1.7.99.-]
narI (PRIO_3629): Nitrate reductase gamma chain [K00374; EC 1.7.5.1, 1.7.99.-]
PRIO_3630: nitrate reductase molybdenum cofactor assembly chaperone [K00373]
PRIO_6278: hypothetical protein [K03563]
PRIO_4172: putative membrane protein [K07680; EC 2.7.13.3]
degS (PRIO_6289): Signal transduction histidine-protein kinase/phosphatase DegS [K07777; EC 2.7.13.3]
degU (PRIO_6288): Transcriptional regulatory protein DegU [K07692]
yvfT (PRIO_0520): Sensor histidine kinase YvfT [K07778; EC 2.7.13.3]
desK (PRIO_3036): Sensor histidine kinase DesK [K07778; EC 2.7.13.3]
yvfU (PRIO_0521): putative transcriptional regulatory protein YvfU [K07693]
desR (PRIO_3037): Transcriptional regulatory protein DesR [K07693]
des (PRIO_3035): Fatty acid desaturase [K10255; EC 1.14.19.23, 1.14.19.45]
liaS (PRIO_5774): Sensor histidine kinase LiaS [K11617; EC 2.7.13.3]
PRIO_1177: signal transduction histidine kinase [K11617; EC 2.7.13.3]
PRIO_2119: ATP-binding region ATPase domain-containing protein [K11617; EC 2.7.13.3]
liaR (PRIO_5773): Transcriptional regulatory protein LiaR [K11618]
PRIO_2120: two component transcriptional regulator, LuxR family protein [K11618]
PRIO_1132: putative membrane protein [K11621]
PRIO_5775: cell wall-active antibiotics response protein [K11622]
PRIO_2118: hypothetical protein [K11622]
nreB (PRIO_3627): Oxygen sensor histidine kinase NreB [K07683; EC 2.7.13.3]
nreC (PRIO_3626): Oxygen regulatory protein NreC [K07696]
PRIO_3628: control of nitrate reduction [K10851]
PRIO_1453: membrane associated, signal transduction histidine kinase-like ATPase [K11623; EC 2.7.13.3]
ydfI (PRIO_1454): Transcriptional regulatory protein YdfI [K11624]
ydfJ (PRIO_1451): Membrane protein YdfJ [K11625]
PRIO_1461: Flp pilus assembly protein, ATPase CpaF [K02283; EC 7.4.2.8]
PRIO_1476: hypothetical protein [K02283; EC 7.4.2.8]
PRIO_1462: Type II secretion system F domain protein [K12510]
PRIO_1463: type II secretion system protein F domain protein [K12511]
glnA3 (PRIO_3849): Glutamine synthetase [K01915; EC 6.3.1.2]
glnA1 (PRIO_2126): Glutamine synthetase [K01915; EC 6.3.1.2]
PRIO_3736: glutamine synthetase [K01915; EC 6.3.1.2]
PRIO_0484: succinyl-CoA:3-ketoacid-coenzyme a transferase 1 [K01034; EC 2.8.3.8, 2.8.3.9]
atoD (PRIO_1096): Acetate CoA-transferase subunit alpha [K01034; EC 2.8.3.8, 2.8.3.9]
ctfB1 (PRIO_0483): Butyrate-acetoacetate CoA-transferase subunit B [K01035; EC 2.8.3.8, 2.8.3.9]
ctfB3 (PRIO_1097): Butyrate-acetoacetate CoA-transferase subunit B [K01035; EC 2.8.3.8, 2.8.3.9]
phaA (PRIO_0486): Acetyl-CoA acetyltransferase [K00626; EC 2.3.1.9]
thlA (PRIO_1095): Acetyl-CoA acetyltransferase [K00626; EC 2.3.1.9]
PRIO_4955: hypothetical protein [K03092]
PRIO_3741: hypothetical protein [K03092]
PRIO_5910: MCP methyltransferase, CheR-type [K00575; EC 2.1.1.80]
cheR (PRIO_4475): Chemotaxis protein methyltransferase [K00575; EC 2.1.1.80]
PRIO_1129: putative membrane protein [K03406]
PRIO_2000: methyl-accepting chemotaxis sensory transducer [K03406]
PRIO_2016: histidine kinase HAMP region domain-containing protein [K03406]
PRIO_2924: methyl-accepting chemotaxis sensory transducer [K03406]
mcp4-1 (PRIO_3811): methyl-accepting chemotaxis protein [K03406]
PRIO_6390: methyl-accepting chemotaxis sensory transducer with Cache sensor [K03406]
PRIO_6409: methyl-accepting chemotaxis protein [K03406]
PRIO_2164: histidine kinase HAMP region domain-containing protein [K03406]
PRIO_1376: methyl-accepting chemotaxis protein [K03406]
PRIO_0540: putative membrane protein [K03406]
PRIO_1533: serine chemoreceptor protein [K03406]
PRIO_2437: putative membrane protein [K03406]
PRIO_2458: methyl-accepting chemotaxis protein [K03406]
PRIO_4306: methyl-accepting chemotaxis protein signaling domain protein [K03406]
PRIO_0796: methyl-accepting chemotaxis sensory transducer with Cache sensor [K03406]
PRIO_4332: methyl-accepting chemotaxis sensory transducer with Cache sensor [K03406]
PRIO_5978: methyl-accepting chemotaxis sensory transducer [K03406]
mcp4-2 (PRIO_5285): methyl-accepting chemotaxis protein [K03406]
PRIO_1870: methyl-accepting chemotaxis sensory transducer [K03406]
PRIO_4514: chemotaxis sensory transducer [K03406]
PRIO_3742: methyl-accepting chemotaxis protein [K03406]
PRIO_4052: CheW domain-containing protein [K03408]
PRIO_4305: hypothetical protein [K03408]
PRIO_3182: ATPase/histidine kinase/DNA gyrase B/HSP90 domain protein [K03407; EC 2.7.13.3]
PRIO_4053: CheA signal transduction histidine kinase [K03407; EC 2.7.13.3]
PRIO_4304: CheA signal transduction histidine kinase [K03407; EC 2.7.13.3]
cheY (PRIO_4063): Chemotaxis protein CheY [K03413]
cheB (PRIO_4054): protein-glutamate methylesterase [K03412; EC 3.1.1.61, 3.5.1.44]
PRIO_5982: hypothetical protein [K11443]
PRIO_4765: cyclic nucleotide-binding protein [K10914]
PRIO_0810: integral membrane sensor signal transduction histidine kinase [K07717; EC 2.7.13.3]
PRIO_0811: response regulator receiver protein [K07719]
PRIO_5072: putative membrane protein [K07718; EC 2.7.13.3]
PRIO_1699: putative membrane protein [K07718; EC 2.7.13.3]
PRIO_1705: histidine kinase internal region [K07718; EC 2.7.13.3]
PRIO_2590: putative membrane protein [K07718; EC 2.7.13.3]
PRIO_2599: histidine kinase [K07718; EC 2.7.13.3]
PRIO_4325: putative membrane protein [K07718; EC 2.7.13.3]
PRIO_4358: putative membrane protein [K07718; EC 2.7.13.3]
PRIO_5996: putative membrane protein [K07718; EC 2.7.13.3]
PRIO_0861: putative membrane protein [K07718; EC 2.7.13.3]
PRIO_0904: sensor with HAMP domain [K07718; EC 2.7.13.3]
PRIO_1776: signal transduction protein with a C-terminal ATPase domain [K07718; EC 2.7.13.3]
PRIO_2288: histidine kinase internal region [K07718; EC 2.7.13.3]
PRIO_2299: putative membrane protein [K07718; EC 2.7.13.3]
PRIO_4907: integral membrane sensor signal transduction histidine kinase [K07718; EC 2.7.13.3]
PRIO_6593: putative membrane protein [K07718; EC 2.7.13.3]
PRIO_1002: integral membrane sensor signal transduction histidine kinase [K07718; EC 2.7.13.3]
PRIO_5323: putative membrane protein [K07718; EC 2.7.13.3]
PRIO_0361: putative membrane protein [K07718; EC 2.7.13.3]
PRIO_0396: putative membrane protein [K07718; EC 2.7.13.3]
PRIO_3954: sensor with HAMP domain [K07718; EC 2.7.13.3]
PRIO_4823: putative membrane protein [K07718; EC 2.7.13.3]
PRIO_6504: signal transduction protein with a C-terminal ATPase domain [K07718; EC 2.7.13.3]
PRIO_0731: two-component system sensor histidine kinase YesM [K07718; EC 2.7.13.3]
PRIO_2631: ATPase/histidine kinase/DNA gyrase B/HSP90 domain protein [K07718; EC 2.7.13.3]
PRIO_3539: putative membrane protein [K07718; EC 2.7.13.3]
PRIO_4402: multi-sensor signal transduction histidine kinase [K07718; EC 2.7.13.3]
PRIO_5263: integral membrane sensor signal transduction histidine kinase [K07718; EC 2.7.13.3]
PRIO_0270: integral membrane sensor signal transduction histidine kinase [K07718; EC 2.7.13.3]
PRIO_2961: two-component sensor histidine kinase yesm [K07718; EC 2.7.13.3]
PRIO_2971: two-component sensor histidine kinase [K07718; EC 2.7.13.3]
PRIO_1442: putative membrane protein [K07718; EC 2.7.13.3]
PRIO_4976: sensor with HAMP domain [K07718; EC 2.7.13.3]
PRIO_4991: histidine kinase internal region [K07718; EC 2.7.13.3]
PRIO_5000: putative membrane protein [K07718; EC 2.7.13.3]
PRIO_6361: putative membrane protein [K07718; EC 2.7.13.3]
PRIO_5931: integral membrane sensor signal transduction histidine kinase [K07718; EC 2.7.13.3]
PRIO_1042: integral membrane sensor signal transduction histidine kinase [K07718; EC 2.7.13.3]
PRIO_1075: putative sensor with HAMP domain-containing protein [K07718; EC 2.7.13.3]
PRIO_1978: putative sensor with HAMP domain-containing protein [K07718; EC 2.7.13.3]
PRIO_1339: sensor with HAMP domain [K07718; EC 2.7.13.3]
PRIO_4859: histidine kinase [K07718; EC 2.7.13.3]
PRIO_4868: sensor with HAMP domain [K07718; EC 2.7.13.3]
PRIO_3022: histidine kinase internal region [K07718; EC 2.7.13.3]
PRIO_0579: integral membrane sensor signal transduction histidine kinase [K07718; EC 2.7.13.3]
PRIO_0602: putative membrane protein [K07718; EC 2.7.13.3]
PRIO_4169: histidine kinase internal region [K07718; EC 2.7.13.3]
PRIO_5028: integral membrane sensor signal transduction histidine kinase [K07718; EC 2.7.13.3]
PRIO_5039: histidine kinase internal region [K07718; EC 2.7.13.3]
PRIO_5843: putative signal transduction protein with a C-terminal ATPase domain [K07718; EC 2.7.13.3]
PRIO_6723: putative membrane protein [K07718; EC 2.7.13.3]
PRIO_1110: HAMP domain protein [K07718; EC 2.7.13.3]
PRIO_2025: integral membrane sensor signal transduction histidine kinase [K07718; EC 2.7.13.3]
PRIO_2001: integral membrane sensor signal transduction histidine kinase [K07718; EC 2.7.13.3]
PRIO_4714: ATPase/histidine kinase/DNA gyrase B/HSP90 domain protein [K07718; EC 2.7.13.3]
PRIO_4725: histidine kinase internal region [K07718; EC 2.7.13.3]
PRIO_0300: ATPase/histidine kinase/DNA gyrase B/HSP90 domain protein [K07718; EC 2.7.13.3]
PRIO_4812: integral membrane sensor signal transduction histidine kinase [K07718; EC 2.7.13.3]
PRIO_2280: sensor with HAMP domain [K07718; EC 2.7.13.3]
PRIO_3322: ATPase/histidine kinase/DNA gyrase B/HSP90 domain protein [K07718; EC 2.7.13.3]
PRIO_5055: ATPase/histidine kinase/DNA gyrase B/HSP90 domain protein [K07718; EC 2.7.13.3]
PRIO_1679: integral membrane sensor signal transduction histidine kinase [K07718; EC 2.7.13.3]
PRIO_1908: integral membrane sensor signal transduction histidine kinase [K07718; EC 2.7.13.3]
PRIO_1916: integral membrane sensor signal transduction histidine kinase [K07718; EC 2.7.13.3]
PRIO_5432: sensor with HAMP domain [K07718; EC 2.7.13.3]
PRIO_2459: hypothetical protein [K07720]
PRIO_5071: hypothetical protein [K07720]
PRIO_1700: hypothetical protein [K07720]
PRIO_1706: chemotaxis protein CheY [K07720]
PRIO_2591: hypothetical protein [K07720]
PRIO_2598: AraC family transcriptional regulator [K07720]
PRIO_4326: hypothetical protein [K07720]
PRIO_4357: hypothetical protein [K07720]
PRIO_5995: response regulatory protein [K07720]
PRIO_0903: AraC family transcriptional regulator [K07720]
PRIO_1777: AraC family transcriptional regulator [K07720]
PRIO_2281: two component transcriptional regulator [K07720]
PRIO_2289: AraC family transcriptional regulator [K07720]
PRIO_4908: two component AraC family transcriptional regulator [K07720]
PRIO_6592: hypothetical protein [K07720]
PRIO_1003: response regulator receiver domain protein [K07720]
PRIO_1909: two component AraC family transcriptional regulator [K07720]
PRIO_1917: two component AraC family transcriptional regulator [K07720]
PRIO_5431: AraC family transcriptional regulator [K07720]
PRIO_0360: hypothetical protein [K07720]
PRIO_0397: hypothetical protein [K07720]
PRIO_3955: AraC family transcriptional regulator [K07720]
PRIO_4813: two component transcriptional regulator [K07720]
PRIO_4824: hypothetical protein [K07720]
PRIO_0730: two-component system response regulator YesN [K07720]
PRIO_2632: hypothetical protein [K07720]
PRIO_3538: hypothetical protein [K07720]
PRIO_4403: two component transcriptional regulator [K07720]
PRIO_5264: hypothetical protein [K07720]
PRIO_2962: chemotaxis protein CheY [K07720]
PRIO_2972: response regulator [K07720]
PRIO_4710: two component transcriptional regulator, arac family [K07720]
PRIO_1443: hypothetical protein [K07720]
PRIO_4977: AraC family transcriptional regulator [K07720]
PRIO_4990: hypothetical protein [K07720]
PRIO_5001: hypothetical protein [K07720]
PRIO_6362: hypothetical protein [K07720]
PRIO_5930: two component transcriptional regulator, AraC family [K07720]
PRIO_1041: two component transcriptional regulator [K07720]
PRIO_1074: two component transcriptional regulator, AraC family [K07720]
PRIO_1979: chemotaxis protein CheY [K07720]
PRIO_1340: AraC family transcriptional regulator [K07720]
PRIO_3675: two component transcriptional regulator [K07720]
PRIO_4860: response regulator receiver domain protein [K07720]
PRIO_4867: AraC family transcriptional regulator [K07720]
PRIO_3024: response regulator [K07720]
PRIO_0580: two component transcriptional regulator, AraC family [K07720]
PRIO_0601: hypothetical protein [K07720]
PRIO_3321: response regulator receiver domain protein [K07720]
PRIO_4168: AraC family transcriptional regulator [K07720]
yesN11 (PRIO_5029): hypothetical protein [K07720]
PRIO_5038: hypothetical protein [K07720]
PRIO_5040: hypothetical protein [K07720]
PRIO_5844: response regulator containing CheY-like receiver domain and AraC-type DNA-binding domain [K07720]
PRIO_6722: hypothetical protein [K07720]
PRIO_1109: response regulator receiver domain protein [K07720]
PRIO_2026: two component transcriptional regulator, AraC family [K07720]
PRIO_2008: two component transcriptional regulator, AraC family [K07720]
PRIO_0271: two component AraC family transcriptional regulator [K07720]
PRIO_4713: two component transcriptional regulator, AraC family [K07720]
PRIO_4724: response regulator [K07720]
PRIO_0301: response regulator receiver domain protein [K07720]
PRIO_6503: chemotaxis protein CheY [K07720]
PRIO_2294: response regulator containing CheY-like receiver domain and AraC-type DNA-binding domain [K07720]
PRIO_5054: response regulator receiver domain protein [K07720]
PRIO_3348: putative membrane protein [K07720]
PRIO_1678: two component AraC family transcriptional regulator [K07720]
PRIO_1718: AraC family transcriptional regulator [K07720]
PRIO_0862: hypothetical protein [K07720]
cydA (PRIO_6777): Cytochrome d ubiquinol oxidase subunit 1 [K00425; EC 7.1.1.7]
cydB (PRIO_6776): Cytochrome d ubiquinol oxidase subunit 2 [K00426; EC 7.1.1.7]
PRIO_3821: protein tyrosine phosphatase [K25307; EC 3.1.3.48]
mnaA (PRIO_6323): UDP-N-acetylglucosamine 2-epimerase [K01791; EC 5.1.3.14]
PRIO_5578: UDP-N-acetylglucosamine 2-epimerase (non-hydrolysing) [K01791; EC 5.1.3.14]
PRIO_2312: Pectinesterase [K01051; EC 3.1.1.11]
PRIO_3446: Endoglucanase [K01179; EC 3.2.1.4]
PRIO_2749: glycoside hydrolase [K01179; EC 3.2.1.4]
PRIO_5282: Endoglucanase 4 [K01179; EC 3.2.1.4]
PRIO_0528: ATPase/histidine kinase/DNA gyrase B/HSP90 domain protein [K20974; EC 2.7.13.3]
barA (PRIO_5909): signal transduction histidine-protein kinase BarA [K20974; EC 2.7.13.3]
PRIO_3339: PAS/PAC sensor hybrid histidine kinase [K20974; EC 2.7.13.3]
PRIO_6283: hypothetical protein [K02398]

Compounds on the reference map, across all species:
Oxygen; Orthophosphate; L-Glutamate; D-Glucose; Manganese; Oxaloacetate; Zinc cation; Succinate; L-Aspartate; L-Glutamine; Copper; Nitrite; D-Glucose 6-phosphate; Fumarate; (S)-Malate; Citrate; Acetoacetate; CO; Potassium cation; Nitrate; Hydrogen; Nickel; Magnesium cation; Ubiquinone; Nitric oxide; L-Noradrenaline; Nitrogen; L-Adrenaline; Menaquinone; L-Fucose; Trimethylamine N-oxide; Bacitracin; Tetrathionate; (3R)-3-Hydroxydodecanoyl-[acyl-carrier protein]; 2-Demethylmenaquinone; Fe-enterobactin; Vancomycin; Lead; Polymyxin B; N-(3-(S)-Hydroxybutyryl)homoserine lactone; 3-Hydroxy-palmitic acid methyl ester; Ramoplanin A2; Colistin sulfate; Fe3+; AI-2; 3',5'-Cyclic diGMP; CAI-1; 12-Methyltetradecanoic acid; cis-11-Methyl-2-dodecenoic acid; AIP-1; CSP; AIP-2; AIP-3; AIP-4; AgrD1 peptide

Related pathways:
Oxidative phosphorylation; Peptidoglycan biosynthesis; Nitrogen metabolism; Bacterial chemotaxis; Flagellar assembly; Bacterial secretion system
